# DNA damage response > BRCA1–BARD1 DNA-damage response heterodimer

Organism: Ostreococcus lucimarinus
Source: MapMan bin assignment (Mercator4 X4, Ensembl Plants 39)

DNA damage response > BRCA1–BARD1 DNA-damage response heterodimer > BRCA1|BARD1 component (1):
- OSTLU_24500 (hypothetical protein)

Identifier: 14.2
Parent bin: DNA damage response
Child terms with annotated genes: DNA damage response > BRCA1–BARD1 DNA-damage response heterodimer > BRCA1|BARD1 component (1)
